AGORA2 Escherichia hermannii NBRC 105704: Fatty acid oxidation
Organism: Escherichia hermannii NBRC 105704
10 reactions and 9 genes.

reaction | equation | compartment | EC | gene rule | PMID
ACACT2r: acetyl-CoA C-acyltransferase (butanoyl-CoA) (r) | Acetyl-CoA + Butanoyl-CoA ⇌ 3-Oxohexanoyl-CoA + CoA | cytosol | 2.3.1.16 | (g.24323.CDS.28 or g.24323.CDS.860 or g.24323.CDS.1183 or g.24323.CDS.3590) or (g.24323.CDS.860 or g.24323.CDS.28 or g.24323.CDS.1183 or g.24323.CDS.3590) | -
ACACT3r: acetyl-CoA C-acyltransferase (hexanoyl-CoA) (r) | Acetyl-CoA + Hexanoyl-CoA (n-C6:0CoA) ⇌ 3-Oxooctanoyl-CoA + CoA | cytosol | 2.3.1.16 | g.24323.CDS.1183 or g.24323.CDS.3590 or g.24323.CDS.28 or g.24323.CDS.860 | -
ACACT4r: acetyl-CoA C-acyltransferase (octanoyl-CoA) (r) | Acetyl-CoA + Octanoyl-CoA (n-C8:0CoA) ⇌ 3-Oxodecanoyl-CoA + CoA | cytosol | 2.3.1.16 | g.24323.CDS.860 or g.24323.CDS.28 or g.24323.CDS.3590 or g.24323.CDS.1183 | -
ACACT5r: acetyl-CoA C-acyltransferase (decanoyl-CoA) (r) | Acetyl-CoA + Decanoyl-CoA (n-C10:0CoA) ⇌ 3-Oxododecanoyl-CoA + CoA | cytosol | 2.3.1.16 | g.24323.CDS.860 or g.24323.CDS.28 or g.24323.CDS.1183 or g.24323.CDS.3590 | -
ACACT6r: acetyl-CoA C-acyltransferase (dodecanoyl-CoA) (r) | Acetyl-CoA + Dodecanoyl-CoA (n-C12:0CoA) ⇌ 3-Oxotetradecanoyl-CoA + CoA | cytosol | 2.3.1.16 | g.24323.CDS.3590 or g.24323.CDS.1183 or g.24323.CDS.28 or g.24323.CDS.860 | -
ACACT7r: acetyl-CoA C-acyltransferase (tetradecanoyl-CoA) (r) | Acetyl-CoA + Tetradecanoyl-CoA (n-C14:0CoA) ⇌ 3-oxopalmitoyl-CoA(4-) + CoA | cytosol | 2.3.1.16 | g.24323.CDS.1183 or g.24323.CDS.3590 or g.24323.CDS.28 or g.24323.CDS.860 | -
ACCOAC: Acetyl Coenzyme A Carboxylase | Acetyl-CoA + ATP + Bicarbonate → ADP + H+ + Malonyl-CoA + phosphate | cytosol | 6.4.1.2 | 1115512.3.peg.3954 | -
MCOATA: Malonyl Coenzyme A-Acp Transacylase | acyl carrier protein + Malonyl-CoA ⇌ CoA + Malonyl-[acyl-carrier protein] | cytosol | 2.3.1.85 | 1115512.3.peg.3954 | -
FA80ACPHi: fatty-acyl-ACP hydrolase | H2O + Octanoyl-ACP (n-C8:0ACP) → acyl carrier protein + H+ + octanoate (n-C8:0) | cytosol | 3.1.2.21 | g.24323.CDS.752 | -
ACOATA: Acetyl Coenzyme A Acp Transacylase | acyl carrier protein + Acetyl-CoA ⇌ Acetyl-ACP + CoA | cytosol | 2.3.1.38 | g.24323.CDS.1647 and (g.24323.CDS.1357 or g.24323.CDS.673) | -

Genes: g.24323.CDS.28, g.24323.CDS.860, g.24323.CDS.1183, g.24323.CDS.3590, 1115512.3.peg.3954, g.24323.CDS.1647, g.24323.CDS.1357, g.24323.CDS.673, g.24323.CDS.752